One subsystem of Lelliottia_amnigena_S20_bc20_testmultiplegenomes (TheMEMOLab/SalmonMicrobialGenomeAtlas_SMGA), a genome-scale metabolic model of Lelliottia amnigena: 17 reactions and 60 genes.
The model file names no subsystems; reactions are grouped by the subsystem or pathway that their identifiers have in BiGG, VMH, KEGG or MetaCyc, so a group may be only a fragment of its pathway.

reaction | equation | compartment | EC | gene rule | PMID
NAD plus phosphohydrolase | H2O + NAD+ => 2 H+ + AMP + NMN | cytosol | 3.6.1.22, 3.6.1.9 | Lelliottia_amnigena_S20_bc20__testmultiplegenomes.RAST.CDS.4715 or Lelliottia_amnigena_S20_bc20__testmultiplegenomes.RAST.CDS.4714 or Lelliottia_amnigena_S20_bc20__testmultiplegenomes.RAST.CDS.4713 | -
ATP nicotinamide nucleotide adenylyltransferase | ATP + NMN => Diphosphate + NAD+ | cytosol | 2.7.7.1, 2.7.7.18 | (Lelliottia_amnigena_S20_bc20__testmultiplegenomes.RAST.CDS.5371 or Lelliottia_amnigena_S20_bc20__testmultiplegenomes.RAST.CDS.5372 or Lelliottia_amnigena_S20_bc20__testmultiplegenomes.RAST.CDS.5373) or Lelliottia_amnigena_S20_bc20__testmultiplegenomes.RAST.CDS.8140 | -
Nicotinamide D ribonucleotide amidohydrolase | H2O + NMN <=> Ammonium + Nicotinate D-ribonucleotide | cytosol | 3.5.1.42 | Lelliottia_amnigena_S20_bc20__testmultiplegenomes.RAST.CDS.2498 or Lelliottia_amnigena_S20_bc20__testmultiplegenomes.RAST.CDS.2499 or Lelliottia_amnigena_S20_bc20__testmultiplegenomes.RAST.CDS.2408 or Lelliottia_amnigena_S20_bc20__testmultiplegenomes.RAST.CDS.2409 | -
Nicotinate D ribonucleotide diphosphate phosphoribosyltransferase | Diphosphate + Nicotinate D-ribonucleotide <=> 5-Phospho-alpha-D-ribose 1-diphosphate + Nicotinate | cytosol | 2.4.2.11 | Lelliottia_amnigena_S20_bc20__testmultiplegenomes.RAST.CDS.7570 or Lelliottia_amnigena_S20_bc20__testmultiplegenomes.RAST.CDS.7572 or Lelliottia_amnigena_S20_bc20__testmultiplegenomes.RAST.CDS.7571 or Lelliottia_amnigena_S20_bc20__testmultiplegenomes.RAST.CDS.7573 | -
Nicotinate D ribonucleoside orthophosphate ribosyltransferase | Phosphate + Nicotinate D-ribonucleoside <=> H+ + Alpha-D-Ribose 1-phosphate + Nicotinate | cytosol | 2.4.2.1 | Lelliottia_amnigena_S20_bc20__testmultiplegenomes.RAST.CDS.5379 | -
nicotinic acid mononucleotide pyrophosphorylase | ATP + H2O + 5-Phospho-alpha-D-ribose 1-diphosphate + Nicotinate => H+ + ADP + Phosphate + Diphosphate + Nicotinate D-ribonucleotide | cytosol | 2.4.2.11, 6.3.4.21 | Lelliottia_amnigena_S20_bc20__testmultiplegenomes.RAST.CDS.7571 or Lelliottia_amnigena_S20_bc20__testmultiplegenomes.RAST.CDS.7573 or Lelliottia_amnigena_S20_bc20__testmultiplegenomes.RAST.CDS.7572 or Lelliottia_amnigena_S20_bc20__testmultiplegenomes.RAST.CDS.7570 | -
ATP nicotinamide nucleotide adenylyltransferase | ATP + Nicotinate D-ribonucleotide <=> Diphosphate + Deamino-NAD+ | cytosol | 2.7.7.1, 2.7.7.18 | Lelliottia_amnigena_S20_bc20__testmultiplegenomes.RAST.CDS.8140 | -
deamido NAD plus ammonia ligase AMP forming | ATP + Ammonium + Deamino-NAD+ => 2 H+ + Diphosphate + AMP + NAD+ | cytosol | 6.3.1.5, 6.3.5.1 | Lelliottia_amnigena_S20_bc20__testmultiplegenomes.RAST.CDS.7056 | -
Nicotinate D ribonucleotide phosphohydrolase | H2O + Nicotinate D-ribonucleotide => Phosphate + Nicotinate D-ribonucleoside | cytosol | 3.1.3.5 | (Lelliottia_amnigena_S20_bc20__testmultiplegenomes.RAST.CDS.2626 or Lelliottia_amnigena_S20_bc20__testmultiplegenomes.RAST.CDS.2627) or (Lelliottia_amnigena_S20_bc20__testmultiplegenomes.RAST.CDS.77 or Lelliottia_amnigena_S20_bc20__testmultiplegenomes.RAST.CDS.79 or Lelliottia_amnigena_S20_bc20__testmultiplegenomes.RAST.CDS.7657 or Lelliottia_amnigena_S20_bc20__testmultiplegenomes.RAST.CDS.7658 or Lelliottia_amnigena_S20_bc20__testmultiplegenomes.RAST.CDS.76 or Lelliottia_amnigena_S20_bc20__testmultiplegenomes.RAST.CDS.78 or Lelliottia_amnigena_S20_bc20__testmultiplegenomes.RAST.CDS.7659) or (Lelliottia_amnigena_S20_bc20__testmultiplegenomes.RAST.CDS.4071 or Lelliottia_amnigena_S20_bc20__testmultiplegenomes.RAST.CDS.916 or Lelliottia_amnigena_S20_bc20__testmultiplegenomes.RAST.CDS.914 or Lelliottia_amnigena_S20_bc20__testmultiplegenomes.RAST.CDS.2626 or Lelliottia_amnigena_S20_bc20__testmultiplegenomes.RAST.CDS.915 or Lelliottia_amnigena_S20_bc20__testmultiplegenomes.RAST.CDS.4070 or Lelliottia_amnigena_S20_bc20__testmultiplegenomes.RAST.CDS.2627) | -
N Ribosylnicotinamide orthophosphate ribosyltransferase | Phosphate + N Ribosylnicotinamide <=> H+ + Alpha-D-Ribose 1-phosphate + Nicotinamide | cytosol | 2.4.2.1 | Lelliottia_amnigena_S20_bc20__testmultiplegenomes.RAST.CDS.5379 | -
Nicotinamide amidohydrolase | H2O + Nicotinamide => Ammonium + Nicotinate | cytosol | 3.5.1.19, 3.5.1.4 | Lelliottia_amnigena_S20_bc20__testmultiplegenomes.RAST.CDS.7124 or Lelliottia_amnigena_S20_bc20__testmultiplegenomes.RAST.CDS.7123 | -
Nicotinate nucleotide pyrophosphate phosphoribosyltransferase carboxylating | H+ + 5-Phospho-alpha-D-ribose 1-diphosphate + Quinolinate => Diphosphate + CO2 + Nicotinate D-ribonucleotide | cytosol | 2.4.2.19 | Lelliottia_amnigena_S20_bc20__testmultiplegenomes.RAST.CDS.5123 or Lelliottia_amnigena_S20_bc20__testmultiplegenomes.RAST.CDS.5125 or Lelliottia_amnigena_S20_bc20__testmultiplegenomes.RAST.CDS.5126 or Lelliottia_amnigena_S20_bc20__testmultiplegenomes.RAST.CDS.5122 or Lelliottia_amnigena_S20_bc20__testmultiplegenomes.RAST.CDS.5124 | -
Nicotinamide ribonucleotide phosphohydrolase | H2O + NMN => Phosphate + N Ribosylnicotinamide | cytosol | 3.1.3.5 | (Lelliottia_amnigena_S20_bc20__testmultiplegenomes.RAST.CDS.4806 or Lelliottia_amnigena_S20_bc20__testmultiplegenomes.RAST.CDS.4805 or Lelliottia_amnigena_S20_bc20__testmultiplegenomes.RAST.CDS.4804) or (Lelliottia_amnigena_S20_bc20__testmultiplegenomes.RAST.CDS.7658 or Lelliottia_amnigena_S20_bc20__testmultiplegenomes.RAST.CDS.76 or Lelliottia_amnigena_S20_bc20__testmultiplegenomes.RAST.CDS.78 or Lelliottia_amnigena_S20_bc20__testmultiplegenomes.RAST.CDS.7659 or Lelliottia_amnigena_S20_bc20__testmultiplegenomes.RAST.CDS.79 or Lelliottia_amnigena_S20_bc20__testmultiplegenomes.RAST.CDS.77 or Lelliottia_amnigena_S20_bc20__testmultiplegenomes.RAST.CDS.7657) or (Lelliottia_amnigena_S20_bc20__testmultiplegenomes.RAST.CDS.2627 or Lelliottia_amnigena_S20_bc20__testmultiplegenomes.RAST.CDS.2626) | -
ATP N ribosylnicotinamide 5 phosphotransferase | ATP + N Ribosylnicotinamide => H+ + ADP + NMN | cytosol | 2.7.1.22 | Lelliottia_amnigena_S20_bc20__testmultiplegenomes.RAST.CDS.5372 or Lelliottia_amnigena_S20_bc20__testmultiplegenomes.RAST.CDS.5373 or Lelliottia_amnigena_S20_bc20__testmultiplegenomes.RAST.CDS.5371 | -
ATP NAD plus 2 phosphotransferase | ATP + NAD+ <=> H+ + ADP + NADP+ | cytosol | 2.7.1.23 | Lelliottia_amnigena_S20_bc20__testmultiplegenomes.RAST.CDS.2281 or Lelliottia_amnigena_S20_bc20__testmultiplegenomes.RAST.CDS.2280 | -
NADPH NAD plus oxidoreductase | NAD+ + NADPH => NADH + NADP+ | cytosol | 1.6.1.1, 1.6.1.2, 1.6.1.3 | (Lelliottia_amnigena_S20_bc20__testmultiplegenomes.RAST.CDS.6659 or Lelliottia_amnigena_S20_bc20__testmultiplegenomes.RAST.CDS.6661 or Lelliottia_amnigena_S20_bc20__testmultiplegenomes.RAST.CDS.6665 or Lelliottia_amnigena_S20_bc20__testmultiplegenomes.RAST.CDS.6666 or Lelliottia_amnigena_S20_bc20__testmultiplegenomes.RAST.CDS.6662 or Lelliottia_amnigena_S20_bc20__testmultiplegenomes.RAST.CDS.6663 or Lelliottia_amnigena_S20_bc20__testmultiplegenomes.RAST.CDS.6664) or Lelliottia_amnigena_S20_bc20__testmultiplegenomes.RAST.CDS.4096 or (Lelliottia_amnigena_S20_bc20__testmultiplegenomes.RAST.CDS.6663 or Lelliottia_amnigena_S20_bc20__testmultiplegenomes.RAST.CDS.6662 or Lelliottia_amnigena_S20_bc20__testmultiplegenomes.RAST.CDS.6664 or Lelliottia_amnigena_S20_bc20__testmultiplegenomes.RAST.CDS.6666 or Lelliottia_amnigena_S20_bc20__testmultiplegenomes.RAST.CDS.6665 or Lelliottia_amnigena_S20_bc20__testmultiplegenomes.RAST.CDS.6659 or Lelliottia_amnigena_S20_bc20__testmultiplegenomes.RAST.CDS.6661) or (Lelliottia_amnigena_S20_bc20__testmultiplegenomes.RAST.CDS.6655 or Lelliottia_amnigena_S20_bc20__testmultiplegenomes.RAST.CDS.6653 or Lelliottia_amnigena_S20_bc20__testmultiplegenomes.RAST.CDS.6654 or Lelliottia_amnigena_S20_bc20__testmultiplegenomes.RAST.CDS.6656 or Lelliottia_amnigena_S20_bc20__testmultiplegenomes.RAST.CDS.6658 or Lelliottia_amnigena_S20_bc20__testmultiplegenomes.RAST.CDS.6657) | -
glycerone phosphate iminosuccinate alkyltransferase cyclizing | Dihydroxyacetone phosphate + Iminoaspartate => 2 H2O + Phosphate + Quinolinate | cytosol | 2.5.1.72 | Lelliottia_amnigena_S20_bc20__testmultiplegenomes.RAST.CDS.8018 or Lelliottia_amnigena_S20_bc20__testmultiplegenomes.RAST.CDS.8020 or Lelliottia_amnigena_S20_bc20__testmultiplegenomes.RAST.CDS.8019 | -

Subsystem: Nicotinate and nicotinamide metabolism